Citrate cycle (TCA cycle) in Flagellimonas lutaonensis
Subsystem of KBase model GCF_000963865.1, a genome-scale metabolic model of Flagellimonas lutaonensis. It holds 11 reactions and 10 genes.
The model file names no subsystems; reactions are grouped by the subsystem or pathway that their identifiers have in BiGG, VMH, KEGG or MetaCyc, so a group may be only a fragment of its pathway.

1. (S)-malate:NAD+ oxidoreductase (rxn00248_c0), EC 1.1.1.299, 1.1.1.37
   NAD + L-Malate <=> NADH + Oxaloacetate + H+  (cytosol)
   Genes: VC82_RS03325
   KEGG R00342

2. acetyl-CoA:oxaloacetate C-acetyltransferase (thioester-hydrolysing) (rxn00256_c0), EC 2.3.3.1, 2.3.3.16, 2.3.3.3
   H2O + Acetyl-CoA + Oxaloacetate => CoA + H+ + Citrate  (cytosol)
   Genes: VC82_RS03645
   KEGG R00351

3. citrate hydro-lyase (cis-aconitate-forming) (rxn00974_c0), EC 4.2.1.3, 4.2.1.4
   Citrate <=> H2O + cis-Aconitate  (cytosol)
   Genes: VC82_RS11565
   KEGG R01325

4. isocitrate hydro-lyase (cis-aconitate-forming) (rxn01388_c0), EC 4.2.1.3
   Isocitrate <=> H2O + cis-Aconitate  (cytosol)
   Genes: VC82_RS11565
   KEGG R01900

5. Succinate:CoA ligase (ADP-forming) (rxn00285_c0), EC 6.2.1.5
   ATP + CoA + Succinate <=> ADP + Phosphate + Succinyl-CoA  (cytosol)
   Genes: VC82_RS13610 and VC82_RS02185
   KEGG R00405

6. succinyl-CoA:enzyme N6-(dihydrolipoyl)lysine S-succinyltransferase (rxn01872_c0), EC 2.3.1.61
   Succinyl-CoA + Dihydrolipoamide <=> CoA + S-Succinyldihydrolipoamide  (cytosol)
   Genes: VC82_RS09290
   KEGG R02570

7. 3-Carboxy-1-hydroxypropyl-ThPP:lipoamde (rxn02376_c0), EC 1.2.4.2
   Lipoamide + 3-Carboxy-1-hydroxypropyl-ThPP <=> TPP + S-Succinyldihydrolipoamide  (cytosol)
   Genes: VC82_RS09285
   KEGG R03316

8. 2-Oxoglutarate:Thiamin diphosphate 2-oxidoreductase(decarboxylating (rxn00441_c0), EC 1.2.4.2
   2-Oxoglutarate + TPP + H+ => CO2 + 3-Carboxy-1-hydroxypropyl-ThPP  (cytosol)
   Genes: VC82_RS09285
   KEGG R00621

9. (S)-malate hydro-lyase (fumarate-forming) (rxn00799_c0), EC 4.2.1.2
   L-Malate <=> H2O + Fumarate  (cytosol)
   Genes: VC82_RS13100
   KEGG R01082

10. Isocitrate:NADP+ oxidoreductase (decarboxylating) (rxn01387_c0), EC 1.1.1.42
   NADP + Isocitrate <=> NADPH + H+ + Oxalosuccinate  (cytosol)
   Genes: VC82_RS00070 and VC82_RS11900
   KEGG R01899

11. oxalosuccinate carboxy-lyase (2-oxoglutarate-forming) (rxn00199_c0), EC 1.1.1.42, 4.1.1.-
   H+ + Oxalosuccinate => CO2 + 2-Oxoglutarate  (cytosol)
   Genes: VC82_RS00070 and VC82_RS11900
   KEGG R00268